One subsystem of Gut microbiome atlas model msp_0566, a genome-scale metabolic model of unclassified Clostridiales 5 (metagenomic species pangenome msp_0566): 9 reactions.
The model file names no subsystems; reactions are grouped by the subsystem or pathway that their identifiers have in BiGG, VMH, KEGG or MetaCyc, so a group may be only a fragment of its pathway.

reaction | equation | compartment | EC | gene rule | PMID
ATP:D-ribose 5-phosphotransferase | ATP + D-Ribose → ADP + ribose-5-phosphate | cytosol | 2.7.1.15 | - | -
ATP:D-ribose-5-phosphate pyrophosphotransferase | ATP + ribose-5-phosphate → AMP + PRPP | cytosol | 2.7.6.1 | - | -
D-Ribose 1,5-phosphomutase | Ribose 1-phosphate ⇌ ribose-5-phosphate | cytosol | 5.4.2.2, 5.4.2.7 | - | -
beta-D-Glucose:NAD+ 1-oxoreductase | NAD + beta-D-Glucose ⇌ NADH + H+ + Gluconolactone | cytosol | 1.1.1.47 | - | -
beta-D-Glucose:NADP+ 1-oxoreductase | NADP + beta-D-Glucose ⇌ NADPH + H+ + Gluconolactone | cytosol | 1.1.1.47 | - | -
D-Ribulose-5-phosphate 3-epimerase | D-Ribulose5-phosphate ⇌ D-Xylulose5-phosphate | cytosol | 5.1.3.1 | - | -
D-Xylulose 5-phosphate D-glyceraldehyde-3-phosphate-lyase | Phosphate + H+ + D-Xylulose5-phosphate → H2O + Glyceraldehyde3-phosphate + Acetylphosphate | cytosol | 4.1.2.9 | - | -
Sedoheptulose-7-phosphate:D-glyceraldehyde-3-phosphate | Glyceraldehyde3-phosphate + Sedoheptulose7-phosphate → ribose-5-phosphate + D-Xylulose5-phosphate | cytosol | 2.2.1.1 | - | -
2-Deoxy-D-ribose 1-phosphate 1,5-phosphomutase | deoxyribose-1-phosphate ⇌ deoxyribose-5-phosphate | cytosol | 5.4.2.7 | - | -

Subsystem: Pentose phosphate pathway